MapMan bin: Photosynthesis > photophosphorylation > chlororespiration > NADH dehydrogenase-like (NDH) complex > electron donor-binding subcomplex E
Species: Musa acuminata
Database: MapMan bin assignment (PLAZA 5.0)
Identifier: 1.1.8.1.5
Parent bin: Photosynthesis > photophosphorylation > chlororespiration > NADH dehydrogenase-like (NDH) complex
Child terms with annotated genes: Photosynthesis > photophosphorylation > chlororespiration > NADH dehydrogenase-like (NDH) complex > electron donor-binding subcomplex E > component NdhS (1); Photosynthesis > photophosphorylation > chlororespiration > NADH dehydrogenase-like (NDH) complex > electron donor-binding subcomplex E > component NdhT (1); Photosynthesis > photophosphorylation > chlororespiration > NADH dehydrogenase-like (NDH) complex > electron donor-binding subcomplex E > component NdhU (1); Photosynthesis > photophosphorylation > chlororespiration > NADH dehydrogenase-like (NDH) complex > electron donor-binding subcomplex E > component NdhV (1)

Photosynthesis > photophosphorylation > chlororespiration > NADH dehydrogenase-like (NDH) complex > electron donor-binding subcomplex E > component NdhS (1):
Ma02_g09700

Photosynthesis > photophosphorylation > chlororespiration > NADH dehydrogenase-like (NDH) complex > electron donor-binding subcomplex E > component NdhT (1):
Ma06_g30910

Photosynthesis > photophosphorylation > chlororespiration > NADH dehydrogenase-like (NDH) complex > electron donor-binding subcomplex E > component NdhU (1):
Ma08_g31110

Photosynthesis > photophosphorylation > chlororespiration > NADH dehydrogenase-like (NDH) complex > electron donor-binding subcomplex E > component NdhV (1):
Ma01_g09730
